Protein translocation > endoplasmic reticulum > co-translational insertion system > SRP (signal recognition particle) complex > component SRP54
Gossypium hirsutum, MapMan bin assignment (PLAZA 5.0)

Identifier: 23.3.1.1.5
Parent bin: Protein translocation > endoplasmic reticulum > co-translational insertion system > SRP (signal recognition particle) complex

Genes assigned to this bin (2):
- Gohir.D10G078000
- Gohir.A10G073000
